# Phytohormone action > signalling peptides > NCRP (non-cysteine-rich-peptide) category > DVL/ROT-peptide activity

Organism: Sequoiadendron giganteum
Source: MapMan bin assignment (PLAZA 5.0)

Phytohormone action > signalling peptides > NCRP (non-cysteine-rich-peptide) category > DVL/ROT-peptide activity > DVL/RTFL-precursor polypeptide (1):
SEGI_36907

Identifier: 11.10.1.6
Parent bin: Phytohormone action > signalling peptides > NCRP (non-cysteine-rich-peptide) category
Child terms with annotated genes: Phytohormone action > signalling peptides > NCRP (non-cysteine-rich-peptide) category > DVL/ROT-peptide activity > DVL/RTFL-precursor polypeptide (1)
